Glycerol degradation via glycerol kinase pathway in Streptomyces scopuliridis RB72

Class: Polyol metabolism. Proteins placed by automatic annotation (unreviewed entries).

Sub-pathway: sn-glycerol 3-phosphate from glycerol
Step 1 of 1: glycerol kinase (EC 2.7.1.30). Genes: glpK (Y717_29630, A0A2T7TC39)
  glycerol + ATP = sn-glycerol 3-phosphate + ADP + H(+) [RHEA:21644]
